PpGpp biosynthesis in Blautia obeum

Class: Purine metabolism. Proteins placed by automatic annotation (unreviewed entries).

Sub-pathway: ppGpp from GTP
Step 1 of 2: GTP diphosphokinase (EC 2.7.6.5). Genes: relA_1 (ROSSTS7063_00878, A0A564ST12)
  GTP + ATP = guanosine 3'-diphosphate 5'-triphosphate + AMP [RHEA:22088]

Not placed at a step:
Other members. Genes: yjbM (ROSSTS7063_02738, A0A174KIN4), ywaC (ROSSTS7063_00273, A0A395ZYN8), relA_2 (ROSSTS7063_01917, A0A415L309)
